Organism: Citrus clementina
Source: MapMan bin assignment (PLAZA 5.0)

Genes assigned to this bin (1):
- LOC18039097 (splicing factor 3A subunit 2)

MapMan bin: RNA processing > pre-mRNA splicing > U2-type-intron-specific major spliceosome > U2 small nuclear ribonucleoprotein particle (snRNP) > splicing factor 3A complex > component SF3A2
Identifier: 16.2.1.2.3.2
Parent bin: RNA processing > pre-mRNA splicing > U2-type-intron-specific major spliceosome > U2 small nuclear ribonucleoprotein particle (snRNP) > splicing factor 3A complex
